Organism: Rattus norvegicus (translated from human by orthology)
Evidence: text mining, prediction, high-throughput screens or automatic expansion of pathway diagrams; not curated as such by hand

Text-mined or predicted regulation:
1. Transcription factors without a cited paper, each regulates transcription of [this gene product]: A0A8I5ZMQ8, Foxa1, Tfap2c [PAZAR, DoRothEA confidence D]

Target: Bex4
Identifier: Q3MKP9
Protein name: Protein BEX4